MapMan bin: Amino acid metabolism > biosynthesis > aspartate family > asparagine
Species: Brassica oleracea
Database: MapMan bin assignment (PLAZA 5.0)
Identifier: 4.1.2.1
Parent bin: Amino acid metabolism > biosynthesis > aspartate family
Child terms with annotated genes: Amino acid metabolism > biosynthesis > aspartate family > asparagine > glutamine-dependent asparagine synthetase (5); Amino acid metabolism > biosynthesis > aspartate family > asparagine > L-asparaginase (3); Amino acid metabolism > biosynthesis > aspartate family > asparagine > asparagine aminotransaminase (2); Amino acid metabolism > biosynthesis > aspartate family > asparagine > omega-amidase (2)

Amino acid metabolism > biosynthesis > aspartate family > asparagine > glutamine-dependent asparagine synthetase (5):
- BolSC21t60298H
- BolC3t19428H
- BolC3t18378H
- BolC3t13025H
- BolC3t19426H

Amino acid metabolism > biosynthesis > aspartate family > asparagine > L-asparaginase (3):
BolC9t59632H, BolC1t04781H, BolC5t33783H

Amino acid metabolism > biosynthesis > aspartate family > asparagine > asparagine aminotransaminase (2):
BolC3t17861H, BolC9t54125H

Amino acid metabolism > biosynthesis > aspartate family > asparagine > omega-amidase (2):
- BolC3t13126H
- BolC9t59312H
